# glysoja_033770 targets

Organism: Glycine soja
Source: PlantRegMap
Method: promoter scan with the factor's binding motif, no further support

Genes with the motif in their promoter (490):
glysoja_000117, glysoja_000181, glysoja_000424, glysoja_000467, glysoja_000641, glysoja_000773, glysoja_001031, glysoja_001845, glysoja_001894, glysoja_001968, glysoja_002088, glysoja_002188, glysoja_002432, glysoja_002452, glysoja_002515, glysoja_002585, glysoja_002669, glysoja_002808, glysoja_002851, glysoja_003007, glysoja_003091, glysoja_003181, glysoja_003184, glysoja_003198, glysoja_003279,
glysoja_003293, glysoja_003308, glysoja_003376, glysoja_003471, glysoja_003579, glysoja_003677, glysoja_003680, glysoja_003843, glysoja_003844, glysoja_004193, glysoja_004259, glysoja_004364, glysoja_004464, glysoja_004496, glysoja_004549, glysoja_004555, glysoja_004573, glysoja_004578, glysoja_004680, glysoja_004693, glysoja_004794, glysoja_004879, glysoja_004923, glysoja_005078, glysoja_005161,
glysoja_005221, glysoja_005636, glysoja_006032, glysoja_006110, glysoja_006256, glysoja_006274, glysoja_006454, glysoja_006539, glysoja_006748, glysoja_006762, glysoja_006795, glysoja_007013, glysoja_007397, glysoja_007456, glysoja_007494, glysoja_007853, glysoja_007859, glysoja_007862, glysoja_007996, glysoja_008064, glysoja_008097, glysoja_008284, glysoja_008399, glysoja_008526, glysoja_008591,
glysoja_008823, glysoja_008862, glysoja_008882, glysoja_008952, glysoja_009069, glysoja_009367, glysoja_009458, glysoja_009630, glysoja_009869, glysoja_009908, glysoja_010097, glysoja_010117, glysoja_010154, glysoja_010231, glysoja_010480, glysoja_010559, glysoja_010566, glysoja_010780, glysoja_010901, glysoja_011370, glysoja_011758, glysoja_011774, glysoja_012015, glysoja_012171, glysoja_012210,
glysoja_012533, glysoja_012598, glysoja_012651, glysoja_012704, glysoja_012864, glysoja_012899, glysoja_013032, glysoja_013128, glysoja_013287, glysoja_013395, glysoja_013460, glysoja_013530, glysoja_013544, glysoja_013545, glysoja_013549, glysoja_013803, glysoja_013956, glysoja_013999, glysoja_014141, glysoja_014394, glysoja_014461, glysoja_014475, glysoja_014772, glysoja_014800, glysoja_015410,
glysoja_015480, glysoja_015515, glysoja_015708, glysoja_015787, glysoja_015841, glysoja_015869, glysoja_015922, glysoja_015939, glysoja_016163, glysoja_016252, glysoja_016275, glysoja_016406, glysoja_016513, glysoja_016562, glysoja_016769, glysoja_016798, glysoja_016866, glysoja_016911, glysoja_017115, glysoja_017304, glysoja_017313, glysoja_017326, glysoja_017405, glysoja_017691, glysoja_017692,
glysoja_017782, glysoja_017797, glysoja_017819, glysoja_017869, glysoja_018023, glysoja_018040, glysoja_018103, glysoja_018293, glysoja_018335, glysoja_018340, glysoja_018442, glysoja_018584, glysoja_018931, glysoja_019031, glysoja_019104, glysoja_019186, glysoja_019230, glysoja_019237, glysoja_019238, glysoja_019345, glysoja_019409, glysoja_019523, glysoja_019779, glysoja_019962, glysoja_020254,
glysoja_020264, glysoja_020378, glysoja_020742, glysoja_020966, glysoja_021023, glysoja_021204, glysoja_021356, glysoja_021369, glysoja_021770, glysoja_021847, glysoja_021876, glysoja_021997, glysoja_022236, glysoja_022270, glysoja_022453, glysoja_022484, glysoja_022519, glysoja_022520, glysoja_022718, glysoja_022982, glysoja_023040, glysoja_023078, glysoja_023086, glysoja_023164, glysoja_023177,
glysoja_023260, glysoja_023372, glysoja_023385, glysoja_023399, glysoja_023567, glysoja_023785, glysoja_023873, glysoja_023923, glysoja_023926, glysoja_023992, glysoja_024010, glysoja_024093, glysoja_024193, glysoja_024252, glysoja_024690, glysoja_024911, glysoja_024984, glysoja_025025, glysoja_025037, glysoja_025111, glysoja_025165, glysoja_025334, glysoja_025335, glysoja_025479, glysoja_025691,
glysoja_025900, glysoja_026101, glysoja_026162, glysoja_026407, glysoja_026408, glysoja_026653, glysoja_026974, glysoja_027080, glysoja_027129, glysoja_027263, glysoja_027300, glysoja_027456, glysoja_027461, glysoja_027630, glysoja_027665, glysoja_027726, glysoja_027825, glysoja_027872, glysoja_027895, glysoja_027913, glysoja_027931, glysoja_027961, glysoja_027966, glysoja_028030, glysoja_028054,
glysoja_028111, glysoja_028169, glysoja_028658, glysoja_028767, glysoja_028811, glysoja_028879, glysoja_028923, glysoja_029109, glysoja_029189, glysoja_029239, glysoja_029257, glysoja_029438, glysoja_029569, glysoja_029573, glysoja_029704, glysoja_029768, glysoja_030085, glysoja_030088, glysoja_030228, glysoja_030522, glysoja_030629, glysoja_030710, glysoja_030717, glysoja_030751, glysoja_030838,
glysoja_030879, glysoja_030988, glysoja_031189, glysoja_031211, glysoja_031602, glysoja_031637, glysoja_031806, glysoja_031811, glysoja_031822, glysoja_031929, glysoja_031977, glysoja_032226, glysoja_032230, glysoja_032298, glysoja_032395, glysoja_032399, glysoja_032488, glysoja_032526, glysoja_033031, glysoja_033542, glysoja_033891, glysoja_033900, glysoja_034140, glysoja_034413, glysoja_034427,
glysoja_034465, glysoja_034605, glysoja_034883, glysoja_035631, glysoja_035696, glysoja_035834, glysoja_036031, glysoja_036199, glysoja_036321, glysoja_036465, glysoja_036657, glysoja_036738, glysoja_036772, glysoja_036833, glysoja_037052, glysoja_037069, glysoja_037088, glysoja_037140, glysoja_037160, glysoja_037312, glysoja_037473, glysoja_037654, glysoja_037734, glysoja_037808, glysoja_037922,
glysoja_037955, glysoja_038081, glysoja_038096, glysoja_038120, glysoja_038219, glysoja_038274, glysoja_038362, glysoja_038368, glysoja_038404, glysoja_038511, glysoja_038588, glysoja_038608, glysoja_038616, glysoja_038624, glysoja_038787, glysoja_038847, glysoja_038928, glysoja_039008, glysoja_039045, glysoja_039061, glysoja_039238, glysoja_039299, glysoja_039920, glysoja_040001, glysoja_040068,
glysoja_040257, glysoja_040277, glysoja_040421, glysoja_040477, glysoja_040518, glysoja_040881, glysoja_040927, glysoja_041126, glysoja_041198, glysoja_041253, glysoja_041322, glysoja_041369, glysoja_041396, glysoja_041413, glysoja_041436, glysoja_041580, glysoja_041796, glysoja_041849, glysoja_041911, glysoja_042009, glysoja_042154, glysoja_042325, glysoja_042421, glysoja_042510, glysoja_042583,
glysoja_042614, glysoja_042618, glysoja_042680, glysoja_042715, glysoja_042719, glysoja_042792, glysoja_042797, glysoja_042918, glysoja_042933, glysoja_043250, glysoja_043354, glysoja_043447, glysoja_043688, glysoja_043806, glysoja_043836, glysoja_043907, glysoja_044032, glysoja_044069, glysoja_044171, glysoja_044172, glysoja_044176, glysoja_044207, glysoja_044212, glysoja_044256, glysoja_044270,
glysoja_044426, glysoja_044499, glysoja_044533, glysoja_044598, glysoja_044679, glysoja_044724, glysoja_044761, glysoja_044840, glysoja_044864, glysoja_044870, glysoja_044886, glysoja_044964, glysoja_045018, glysoja_045166, glysoja_045173, glysoja_045197, glysoja_045453, glysoja_045474, glysoja_045608, glysoja_045692, glysoja_045712, glysoja_045925, glysoja_046112, glysoja_046132, glysoja_046171,
glysoja_046250, glysoja_046313, glysoja_046405, glysoja_046497, glysoja_046507, glysoja_046563, glysoja_046584, glysoja_046662, glysoja_046695, glysoja_046759, glysoja_046766, glysoja_046815, glysoja_046841, glysoja_046893, glysoja_046985, glysoja_047021, glysoja_047170, glysoja_047315, glysoja_047391, glysoja_047591, glysoja_047597, glysoja_047741, glysoja_047794, glysoja_047835, glysoja_047888,
glysoja_047920, glysoja_048049, glysoja_048162, glysoja_048168, glysoja_048237, glysoja_048340, glysoja_048372, glysoja_048391, glysoja_048396, glysoja_048486, glysoja_048536, glysoja_048540, glysoja_048581, glysoja_048638, glysoja_048645, glysoja_048683, glysoja_048731, glysoja_048921, glysoja_048929, glysoja_049074, glysoja_049088, glysoja_049134, glysoja_049246, glysoja_049268, glysoja_049324,
glysoja_049460, glysoja_049600, glysoja_049608, glysoja_049623, glysoja_049625, glysoja_049671, glysoja_049719, glysoja_049928, glysoja_050024, glysoja_050025, glysoja_050108, glysoja_050177, glysoja_050305, glysoja_050364, glysoja_050380
